Pathway: Peptidoglycan biosynthesis - Geobacter pickeringii
KEGG pathway gpi00550
Organism: Geobacter pickeringii (Prokaryotes > Bacteria > Thermodesulfobacteriota > Geobacter)
The steps and any description are KEGG's general ones. This genome's genes are matched to them by orthology.
Class: Metabolism > Glycan biosynthesis and metabolism

Reactions
* UDP-N-acetyl-alpha-D-glucosamine => UDP-N-acetyl-3-(1-carboxyvinyl)-D-glucosamine. Phosphoenolpyruvate + UDP-N-acetyl-alpha-D-glucosamine <=> UDP-N-acetyl-3-(1-carboxyvinyl)-D-glucosamine + Orthophosphate (R00660, EC 2.5.1.7). Catalysed by UDP-N-acetylglucosamine 1-carboxyvinyltransferase: GPICK_02205.
* UDP-N-acetyl-3-(1-carboxyvinyl)-D-glucosamine => UDP-N-acetylmuramate. UDP-N-acetylmuramate + NAD+ <=> UDP-N-acetyl-3-(1-carboxyvinyl)-D-glucosamine + NADH + H+ (R03191, EC 1.3.1.98). Catalysed by UDP-N-acetylmuramate dehydrogenase: GPICK_02370.
* UDP-N-acetylmuramate => UDP-N-acetylmuramoyl-L-alanine. ATP + UDP-N-acetylmuramate + L-Alanine <=> ADP + Orthophosphate + UDP-N-acetylmuramoyl-L-alanine (R03193, EC 6.3.2.8). Catalysed by UDP-N-acetylmuramate--alanine ligase: murC (GPICK_02365).
* UDP-N-acetylmuramoyl-L-alanine => UDP-N-acetylmuramoyl-L-alanyl-D-glutamate. ATP + UDP-N-acetylmuramoyl-L-alanine + D-Glutamate <=> ADP + Orthophosphate + UDP-N-acetylmuramoyl-L-alanyl-D-glutamate (R02783, EC 6.3.2.9). Catalysed by UDP-N-acetylmuramoylalanine--D-glutamate ligase: GPICK_02350.
* UDP-N-acetylmuramoyl-L-alanyl-gamma-D-glutamyl-L-lysine + D-Alanyl-D-alanine => UDPMurNAc(oyl-L-Ala-D-gamma-Glu-L-Lys-D-Ala-D-Ala). ATP + UDP-N-acetylmuramoyl-L-alanyl-gamma-D-glutamyl-L-lysine + D-Alanyl-D-alanine <=> ADP + Orthophosphate + UDPMurNAc(oyl-L-Ala-D-gamma-Glu-L-Lys-D-Ala-D-Ala) (R04573, EC 6.3.2.10). Catalysed by UDP-N-acetylmuramoyl-tripeptide--D-alanyl-D-alanine ligase: GPICK_02340.
* UDPMurNAc(oyl-L-Ala-D-gamma-Glu-L-Lys-D-Ala-D-Ala) + di-trans,poly-cis-Undecaprenyl phosphate => MurAc(oyl-L-Ala-D-gamma-Glu-L-Lys-D-Ala-D-Ala)-diphospho-undecaprenol. UDPMurNAc(oyl-L-Ala-D-gamma-Glu-L-Lys-D-Ala-D-Ala) + di-trans,poly-cis-Undecaprenyl phosphate <=> UMP + MurAc(oyl-L-Ala-D-gamma-Glu-L-Lys-D-Ala-D-Ala)-diphospho-undecaprenol (R05629, EC 2.7.8.13). Catalysed by phospho-N-acetylmuramoyl-pentapeptide-transferase: mraY (GPICK_02345).
* MurAc(oyl-L-Ala-D-gamma-Glu-L-Lys-D-Ala-D-Ala)-diphospho-undecaprenol => Undecaprenyl-diphospho-N-acetylmuramoyl-(N-acetylglucosamine)-L-alanyl-gamma-D-glutamyl-L-lysyl-D-alanyl-D-alanine. MurAc(oyl-L-Ala-D-gamma-Glu-L-Lys-D-Ala-D-Ala)-diphospho-undecaprenol + UDP-N-acetyl-alpha-D-glucosamine <=> Undecaprenyl-diphospho-N-acetylmuramoyl-(N-acetylglucosamine)-L-alanyl-gamma-D-glutamyl-L-lysyl-D-alanyl-D-alanine + UDP (R05662, EC 2.4.1.227). Catalysed by UDP-N-acetylglucosamine--N-acetylmuramyl-(pentapeptide) pyrophosphoryl-undecaprenol N-acetylglucosamine transferase: GPICK_02360.
* UDP-N-acetylmuramoyl-L-alanyl-D-glutamate => UDP-N-acetylmuramoyl-L-alanyl-gamma-D-glutamyl-meso-2,6-diaminopimelate. ATP + UDP-N-acetylmuramoyl-L-alanyl-D-glutamate + meso-2,6-Diaminoheptanedioate <=> ADP + Orthophosphate + UDP-N-acetylmuramoyl-L-alanyl-gamma-D-glutamyl-meso-2,6-diaminopimelate (R02788, EC 6.3.2.13). Catalysed by UDP-N-acetylmuramoyl-L-alanyl-D-glutamate--2,6-diaminopimelate ligase: GPICK_02335.
* UDP-N-acetylmuramoyl-L-alanyl-gamma-D-glutamyl-meso-2,6-diaminopimelate + D-Alanyl-D-alanine => UDP-N-acetylmuramoyl-L-alanyl-D-glutamyl-6-carboxy-L-lysyl-D-alanyl-D-alanine. ATP + UDP-N-acetylmuramoyl-L-alanyl-gamma-D-glutamyl-meso-2,6-diaminopimelate + D-Alanyl-D-alanine <=> ADP + Orthophosphate + UDP-N-acetylmuramoyl-L-alanyl-D-glutamyl-6-carboxy-L-lysyl-D-alanyl-D-alanine (R04617, EC 6.3.2.10). Catalysed by UDP-N-acetylmuramoyl-tripeptide--D-alanyl-D-alanine ligase: GPICK_02340.
* UDP-N-acetylmuramoyl-L-alanyl-D-glutamyl-6-carboxy-L-lysyl-D-alanyl-D-alanine + di-trans,poly-cis-Undecaprenyl phosphate => Undecaprenyl-diphospho-N-acetylmuramoyl-L-alanyl-D-glutamyl-meso-2,6-diaminopimeloyl-D-alanyl-D-alanine. UDP-N-acetylmuramoyl-L-alanyl-D-glutamyl-6-carboxy-L-lysyl-D-alanyl-D-alanine + di-trans,poly-cis-Undecaprenyl phosphate <=> UMP + Undecaprenyl-diphospho-N-acetylmuramoyl-L-alanyl-D-glutamyl-meso-2,6-diaminopimeloyl-D-alanyl-D-alanine (R05630, EC 2.7.8.13). Catalysed by phospho-N-acetylmuramoyl-pentapeptide-transferase: mraY.
* Undecaprenyl-diphospho-N-acetylmuramoyl-L-alanyl-D-glutamyl-meso-2,6-diaminopimeloyl-D-alanyl-D-alanine => Undecaprenyl-diphospho-N-acetylmuramoyl-(N-acetylglucosamine)-L-alanyl-D-glutamyl-meso-2,6-diaminopimeloyl-D-alanyl-D-alanine. Undecaprenyl-diphospho-N-acetylmuramoyl-L-alanyl-D-glutamyl-meso-2,6-diaminopimeloyl-D-alanyl-D-alanine + UDP-N-acetyl-alpha-D-glucosamine <=> Undecaprenyl-diphospho-N-acetylmuramoyl-(N-acetylglucosamine)-L-alanyl-D-glutamyl-meso-2,6-diaminopimeloyl-D-alanyl-D-alanine + UDP (R05032, EC 2.4.1.227). Catalysed by UDP-N-acetylglucosamine--N-acetylmuramyl-(pentapeptide) pyrophosphoryl-undecaprenol N-acetylglucosamine transferase: GPICK_02360.
* UDP-N-acetyl-3-(1-carboxyvinyl)-D-glucosamine => UDP-N-acetylmuramate. UDP-N-acetylmuramate + NADP+ <=> UDP-N-acetyl-3-(1-carboxyvinyl)-D-glucosamine + NADPH + H+ (R03192, EC 1.3.1.98). Catalysed by UDP-N-acetylmuramate dehydrogenase: GPICK_02370.
* D-Alanine <=> D-Alanyl-D-alanine. ATP + 2 D-Alanine <=> ADP + Orthophosphate + D-Alanyl-D-alanine (R01150, EC 6.3.2.4). Catalysed by D-alanine-D-alanine ligase: GPICK_02375.
* trans,trans-Farnesyl diphosphate => di-trans,poly-cis-Undecaprenyl diphosphate. trans,trans-Farnesyl diphosphate + 8 Isopentenyl diphosphate <=> di-trans,poly-cis-Undecaprenyl diphosphate + 8 Diphosphate (R06447, EC 2.5.1.31). Catalysed by undecaprenyl diphosphate synthase: GPICK_06025.
* di-trans,poly-cis-Undecaprenyl diphosphate => di-trans,poly-cis-Undecaprenyl phosphate. di-trans,poly-cis-Undecaprenyl diphosphate + H2O <=> di-trans,poly-cis-Undecaprenyl phosphate + Orthophosphate (R05627, EC 3.6.1.27). Catalysed by undecaprenyl-diphosphatase: GPICK_14345.

Other genes on the map
* GPICK_15565: transglycosylase [K03814; EC 2.4.99.28]
* GPICK_10030: penicillin-binding protein [K21464; EC 2.4.99.28, 3.4.16.4]
* GPICK_02355: stage V sporulation protein E [K03588; EC 2.4.99.28]
* GPICK_05320: rod shape-determining protein RodA [K05837; EC 2.4.99.28]
* GPICK_05315: penicillin-binding protein [K05515; EC 3.4.16.4]
* GPICK_02330: penicillin-binding protein [K03587; EC 3.4.16.4]
